# Streptomycin biosynthesis - Mycolicibacterium phlei
KEGG pathway mphl00521
Organism: Mycolicibacterium phlei (Prokaryotes > Bacteria > Actinomycetota > Mycolicibacterium)
Genes are placed on KEGG's reference pathway by orthology. The organism may not use every step.
Only part of this genome's gene assignments is listed here.
Class: Metabolism > Biosynthesis of other secondary metabolites

dTDP-L-Rha biosynthesis, Glc-1P => dTDP-L-Rha (module M00793, complete in this genome):
(1) D-Glucose 1-phosphate => dTDP-glucose. dTTP + D-Glucose 1-phosphate <=> Diphosphate + dTDP-glucose (R02328, EC 2.7.7.24). Catalysed by glucose-1-phosphate thymidylyltransferase: rmlA (MPHLCCUG_04719).
(2) dTDP-glucose => dTDP-4-oxo-6-deoxy-D-glucose. dTDP-glucose <=> dTDP-4-oxo-6-deoxy-D-glucose + H2O (R06513, EC 4.2.1.46). Catalysed by dTDP-glucose 4,6-dehydratase: rmlB (MPHLCCUG_01369).
(3) dTDP-4-oxo-6-deoxy-D-glucose <=> dTDP-4-dehydro-beta-L-rhamnose (R06514, EC 5.1.3.13). Catalysed by dTDP-4-dehydrorhamnose 3,5-epimerase: rmlC (MPHLCCUG_01368).
(4) dTDP-4-dehydro-beta-L-rhamnose => dTDP-L-rhamnose. dTDP-L-rhamnose + NADP+ <=> dTDP-4-dehydro-beta-L-rhamnose + NADPH + H+ (R02777, EC 1.1.1.133). Catalysed by dTDP-4-dehydrorhamnose reductase: rmlD (MPHLCCUG_01622).

Further reactions:
* D-Glucose 1-phosphate <=> D-Glucose 6-phosphate (R08639, EC 5.4.2.2). Catalysed by phosphoglucomutase: pgm (MPHLCCUG_01843).
* D-Glucose 6-phosphate <=> 1D-myo-Inositol 3-phosphate (R07324, EC 5.5.1.4). Catalysed by myo-inositol-1-phosphate synthase: ino1 (MPHLCCUG_05180).
* 1D-myo-Inositol 3-phosphate => myo-Inositol. 1D-myo-Inositol 3-phosphate + H2O <=> myo-Inositol + Orthophosphate (R01187, EC 3.1.3.25). Catalysed by myo-inositol-1(or 4)-monophosphatase: suhB_1 (MPHLCCUG_01425), impA (MPHLCCUG_02806), suhB_2 (MPHLCCUG_03106).
* D-Glucose => D-Glucose 6-phosphate. ATP + D-Glucose <=> ADP + D-Glucose 6-phosphate (R00299, EC 2.7.1.2). Catalysed by glucokinase: nanK (MPHLCCUG_01244).

Modules complete in this genome:
* dTDP-L-Rha biosynthesis, Glc-1P => dTDP-L-Rha (M00793)
